Glycerolipid metabolism - Novilysobacter luteus
KEGG pathway llz00561
Organism: Novilysobacter luteus (Prokaryotes > Bacteria > other Gammaproteobacteria > Novilysobacter)
The steps and any description are KEGG's general ones. This genome's genes are matched to them by orthology.
Class: Metabolism > Lipid metabolism

## Reactions
sn-Glycerol 3-phosphate => 1-Acyl-sn-glycerol 3-phosphate. sn-Glycerol 3-phosphate + Acyl-CoA <=> 1-Acyl-sn-glycerol 3-phosphate + CoA (R00851, EC 2.3.1.15). Catalysed by glycerol-3-phosphate O-acyltransferase: plsB (LYB30171_00128).
1,2-Diacyl-sn-glycerol => Phosphatidate. ATP + 1,2-Diacyl-sn-glycerol <=> ADP + Phosphatidate (R02240, EC 2.7.1.107). Catalysed by diacylglycerol kinase (ATP): dgkA (LYB30171_02147).
D-Glyceraldehyde <=> D-Glycerate. D-Glyceraldehyde + NAD+ + H2O <=> D-Glycerate + NADH + H+ (R01752, EC 1.2.1.3). Catalysed by aldehyde dehydrogenase (NAD+): aldH1 (LYB30171_01543).
Glycerol <=> D-Glyceraldehyde. Glycerol + NADP+ <=> D-Glyceraldehyde + NADPH + H+ (R01041, EC 1.1.1.2). Catalysed by alcohol dehydrogenase (NADP+): yahK (LYB30171_01722).
